Organism: Dioscorea dumetorum
Source: MapMan bin assignment (PLAZA 5.0)

Component TAF5 (1):
DDU430G0157

Component TAF6 (1):
DDU775G0167

Component TAF9 (3):
DDU020G0012, DDU049G0240, DDU023G0014

Component TAF10 (2):
DDU775G0125, DDU826G0006

Component TAF12 (1):
DDU556G0004

MapMan bin: RNA biosynthesis > RNA polymerase II-dependent transcription > transcription co-activation > TAF module shared with SAGA/TFIId complexes
Identifier: 15.3.4.1
Parent bin: RNA biosynthesis > RNA polymerase II-dependent transcription > transcription co-activation
Child terms with annotated genes: RNA biosynthesis > RNA polymerase II-dependent transcription > transcription co-activation > TAF module shared with SAGA/TFIId complexes > component TAF5 (1); RNA biosynthesis > RNA polymerase II-dependent transcription > transcription co-activation > TAF module shared with SAGA/TFIId complexes > component TAF6 (1); RNA biosynthesis > RNA polymerase II-dependent transcription > transcription co-activation > TAF module shared with SAGA/TFIId complexes > component TAF9 (3); RNA biosynthesis > RNA polymerase II-dependent transcription > transcription co-activation > TAF module shared with SAGA/TFIId complexes > component TAF10 (2); RNA biosynthesis > RNA polymerase II-dependent transcription > transcription co-activation > TAF module shared with SAGA/TFIId complexes > component TAF12 (1)
